Path2Models BMID000000141409: Carotenoid biosynthesis
Organism: Moniliophthora perniciosa (strain FA553 / isolate CP02)
1 reaction and 2 genes.
The model assigns no subsystems; reactions are grouped by the KEGG pathway of their KEGG reaction, so a group may be only a fragment of its pathway. Arrows are two-way because the pipeline did not curate directions.

1. farnesyl-diphosphate:farnesyl-diphosphate farnesyltransferase, EC 2.5.1.-, 2.5.1.103, 2.5.1.21, 2.5.1.96
   2 Farnesyl diphosphate ⇌ diphosphate(3-) + presqualene diphosphate  (intracellular)
   Genes: MPER_08376 or MPER_11859
   KEGG R00702

Genes: MPER_08376, MPER_11859